A KEGG organism pathway
Organism: Turneriella parva (Prokaryotes > Bacteria > Spirochaetota > Turneriella)
Genes are placed on KEGG's reference pathway by orthology. The organism may not use every step.

Reactions:
  L-Tyrosine <=> 3-(4-Hydroxyphenyl)pyruvate. L-Tyrosine + 2-Oxoglutarate <=> 3-(4-Hydroxyphenyl)pyruvate + L-Glutamate (R00734, EC 2.6.1.1, 2.6.1.9). Catalysed by aspartate aminotransferase: Turpa_0113; histidinol-phosphate aminotransferase: Turpa_3993.
  Prephenate => 3-(4-Hydroxyphenyl)pyruvate. Prephenate + NAD+ <=> 3-(4-Hydroxyphenyl)pyruvate + CO2 + NADH + H+ (R01728, EC 1.3.1.12). Catalysed by prephenate dehydrogenase: Turpa_3910.

This pathway is Novobiocin biosynthesis - Turneriella parva.
KEGG pathway tpx00401
Class: Metabolism > Biosynthesis of other secondary metabolites
